AGORA2 Cutibacterium acnes ERR2221336: Inositol phosphate metabolism
Organism: Cutibacterium acnes ERR2221336
7 reactions and 10 genes.

reaction | equation | compartment | EC | gene rule | PMID
inositol 2 dehydrogenase | myo-inositol + NAD+ → 2-Inosose + H+ + NADH | cytosol | 1.1.1.18 | ERR2221336.contigs.RAST.CDS.956 or ERR2221336.contigs.RAST.CDS.961 or ERR2221336.contigs.RAST.CDS.964 | -
2-Inosose dehydratase | 2-Inosose → D-2,3-Diketo 4-deoxy-epi-inositol + H2O | cytosol | 4.2.1.44 | ERR2221336.contigs.RAST.CDS.957 | -
D-2,3-Diketo 4-deoxy-epi-inositol dehydratase | D-2,3-Diketo 4-deoxy-epi-inositol + H2O → 2-deoxy-5-keto-D-gluconic acid + H+ | cytosol | 3.7.1 | ERR2221336.contigs.RAST.CDS.968 | -
5-deoxy-glucuronate isomerase (EC 5.3.1.-) | 5-Deoxy glucuronic acid ⇌ 2-deoxy-5-keto-D-gluconic acid | cytosol | 5.3.1.30 | ERR2221336.contigs.RAST.CDS.970 or ERR2221336.contigs.RAST.CDS.969 | -
2-Deoxy-5-Keto-D-gluconate kinase | ATP + 2-deoxy-5-keto-D-gluconic acid → ADP + 6-phosphonato-5-dehydro-2-deoxy-D-gluconate(3-) + H+ | cytosol | 2.7.1.92 | (ERR2221336.contigs.RAST.CDS.974 or ERR2221336.contigs.RAST.CDS.973) and (ERR2221336.contigs.RAST.CDS.970 or ERR2221336.contigs.RAST.CDS.969) | -
2-Deoxy-5-keto-D-gluconate 6-phosphate aldolase | 6-phosphonato-5-dehydro-2-deoxy-D-gluconate(3-) → Dihydroxyacetone phosphate + 3-oxopropanoate | cytosol | 4.1.2.29 | ERR2221336.contigs.RAST.CDS.971 | -
D-2,3-Dikety 4-deoxy-epi-inisitol dehydratase | D-2,3-Diketo 4-deoxy-epi-inositol + H2O → 5-Deoxy glucuronic acid + H+ | cytosol | 3.7.1.22 | ERR2221336.contigs.RAST.CDS.968 | -

Genes: ERR2221336.contigs.RAST.CDS.957, ERR2221336.contigs.RAST.CDS.970, ERR2221336.contigs.RAST.CDS.969, ERR2221336.contigs.RAST.CDS.974, ERR2221336.contigs.RAST.CDS.973, ERR2221336.contigs.RAST.CDS.971, ERR2221336.contigs.RAST.CDS.968, ERR2221336.contigs.RAST.CDS.956, ERR2221336.contigs.RAST.CDS.961, ERR2221336.contigs.RAST.CDS.964